MapMan bin: Lipid metabolism > lipid droplet-associated activities > lipid droplet biogenesis factor (SEIPIN)
Species: Brassica napus
Database: MapMan bin assignment (PLAZA 5.0)
Identifier: 5.9.1
Parent bin: Lipid metabolism > lipid droplet-associated activities

Genes assigned to this bin (10):
- A02p03540
- A03p07790
- A04p26330
- A08p24870
- A09p36690
- C02p08360
- C03p09010
- C03p76160
- C04p63730
- C05p28510
